Curcumin Degradation (PW685744)

Organism: Barnesiella intestinihominis YIT 11860
Category: Metabolic
Propagated by homology from PW001896

Description:
Curcumin is metabolized by being reduced through a NADPH dependent curcumin reductase resulting in a dihydrocurcumin. This compound is then reduced again through a NADPH-dependent dihydrocurcumin reductase resulting in a tetrahydrocurcumin. It is not know yet how this compound enters E.coli

Proteins:
Alkaline phosphatase

Genes in the diagram:
HMPREF9448_02415

Compounds and other labels in the diagram:
Curcumin; Dihydrocurcumin; Hydrogen Ion; NADP; NADPH; Tetrahydrocurcumin